Glyoxylate cycle in Litoreibacter arenae DSM 19593

Class: Carbohydrate metabolism. Proteins placed by automatic annotation (unreviewed entries).

Sub-pathway: (S)-malate from isocitrate
Step 2 of 2: malate synthase (EC 2.3.3.9). Genes: glcB (thalar_00737, S9QNK2)
  glyoxylate + acetyl-CoA + H2O = (S)-malate + CoA + H(+) [RHEA:18181]
